Pathway: Histidine metabolism - Pseudodesulfovibrio sediminis
KEGG pathway psef00340
Organism: Pseudodesulfovibrio sediminis (Prokaryotes > Bacteria > Thermodesulfobacteriota > Pseudodesulfovibrio)
Projected from a reference pathway through KEGG orthologs, so not all of it need apply to this organism.
Class: Metabolism > Amino acid metabolism

[Histidine biosynthesis, PRPP => histidine (module M00026, partly present)]
Step 1: 5-Phospho-alpha-D-ribose 1-diphosphate <=> 1-(5-Phospho-D-ribosyl)-ATP. 1-(5-Phospho-D-ribosyl)-ATP + Diphosphate <=> ATP + 5-Phospho-alpha-D-ribose 1-diphosphate (R01071, EC 2.4.2.17). Catalysed by ATP phosphoribosyltransferase: hisG (PSDVSF_20190).
Step 2: 1-(5-Phospho-D-ribosyl)-ATP => Phosphoribosyl-AMP. Reaction R04035. No gene is listed for this step.
Step 3: Phosphoribosyl-AMP => 5-(5-Phospho-D-ribosylaminoformimino)-1-(5-phosphoribosyl)-imidazole-4-carboxamide. Phosphoribosyl-AMP + H2O <=> 5-(5-Phospho-D-ribosylaminoformimino)-1-(5-phosphoribosyl)-imidazole-4-carboxamide (R04037, EC 3.5.4.19). Catalysed by phosphoribosyl-AMP cyclohydrolase: hisI (PSDVSF_20200).
Step 4: 5-(5-Phospho-D-ribosylaminoformimino)-1-(5-phosphoribosyl)-imidazole-4-carboxamide <=> N-(5'-Phospho-D-1'-ribulosylformimino)-5-amino-1-(5''-phospho-D-ribosyl)-4-imidazolecarboxamide (R04640, EC 5.3.1.16). Catalysed by phosphoribosylformimino-5-aminoimidazole carboxamide ribotide isomerase: hisA (PSDVSF_34040).
Step 5: N-(5'-Phospho-D-1'-ribulosylformimino)-5-amino-1-(5''-phospho-D-ribosyl)-4-imidazolecarboxamide => D-erythro-1-(Imidazol-4-yl)glycerol 3-phosphate. N-(5'-Phospho-D-1'-ribulosylformimino)-5-amino-1-(5''-phospho-D-ribosyl)-4-imidazolecarboxamide + L-Glutamine <=> D-erythro-1-(Imidazol-4-yl)glycerol 3-phosphate + 1-(5'-Phosphoribosyl)-5-amino-4-imidazolecarboxamide + L-Glutamate (R04558, EC 4.3.2.10). Catalysed by imidazole glycerol-phosphate synthase subunit HisF: hisF (PSDVSF_06340), PSDVSF_07910; imidazole glycerol-phosphate synthase subunit HisH: hisH_1 (PSDVSF_06330), hisH_2 (PSDVSF_07920).
Step 6: D-erythro-1-(Imidazol-4-yl)glycerol 3-phosphate => 3-(Imidazol-4-yl)-2-oxopropyl phosphate. D-erythro-1-(Imidazol-4-yl)glycerol 3-phosphate <=> 3-(Imidazol-4-yl)-2-oxopropyl phosphate + H2O (R03457, EC 4.2.1.19). Catalysed by imidazoleglycerol-phosphate dehydratase: hisB (PSDVSF_34020).
Step 7: 3-(Imidazol-4-yl)-2-oxopropyl phosphate <=> L-Histidinol phosphate. L-Histidinol phosphate + 2-Oxoglutarate <=> 3-(Imidazol-4-yl)-2-oxopropyl phosphate + L-Glutamate (R03243, EC 2.6.1.9). Catalysed by histidinol-phosphate aminotransferase: hisC (PSDVSF_19860).
Step 8: L-Histidinol phosphate => L-Histidinol. Reaction R03013. No gene is listed for this step.
Step 9: L-Histidinol => L-Histidinal. L-Histidinol + NAD+ <=> L-Histidinal + NADH + H+ (R03012, EC 1.1.1.23). Catalysed by histidinol dehydrogenase: hisD (PSDVSF_09430).
Step 10: L-Histidinal => L-Histidine. L-Histidinal + H2O + NAD+ <=> L-Histidine + NADH + H+ (R01163, EC 1.1.1.23). Catalysed by histidinol dehydrogenase: hisD.

[Histidine degradation, histidine => N-formiminoglutamate => glutamate (module M00045, partly present)]
Step 1: L-Histidine => Urocanate. Reaction R01168. No gene is listed for this step.
Step 2: Urocanate => 4-Imidazolone-5-propanoate. 4-Imidazolone-5-propanoate <=> Urocanate + H2O (R02914, EC 4.2.1.49). Catalysed by urocanate hydratase: hutU (PSDVSF_30570).
Step 3: 4-Imidazolone-5-propanoate => N-Formimino-L-glutamate. 4-Imidazolone-5-propanoate + H2O <=> N-Formimino-L-glutamate (R02288, EC 3.5.2.7). Catalysed by imidazolonepropionase: hutI (PSDVSF_30560).
Step 4: N-Formimino-L-glutamate => N-Formyl-L-glutamate. Reaction R02286. No gene is listed for this step.
Step 5: N-Formyl-L-glutamate => L-Glutamate. Reaction R00525. No gene is listed for this step.
  Alternative to steps 4-5: N-Formimino-L-glutamate => L-Glutamate. N-Formimino-L-glutamate + H2O <=> L-Glutamate + Formamide (R02285, EC 3.5.3.8). Catalysed by formiminoglutamase: PSDVSF_30550.
